Arachidonic acid metabolism - Eumetopias jubatus (Steller sea lion)
KEGG pathway eju00590
Organism: Eumetopias jubatus (Steller sea lion) (Eukaryotes > Animals > Mammals > Carnivora)
Derived from the reference map by orthology, which does not show that the pathway is active here.
Class: Metabolism > Lipid metabolism

## Reactions
  Phosphatidylcholine <=> Arachidonate. Phosphatidylcholine + H2O <=> 1-Acyl-sn-glycero-3-phosphocholine + Arachidonate (R01317, EC 3.1.1.4). Catalysed by secretory phospholipase A2: 114203590, PLA2G2F (114203591), PLA2G5 (114213149), PLA2G2E (114213177), PLA2G2F (114213263), 114213395, PLA2G12B (114214227), PLA2G1B (114219160), PLA2G10 (114219868), PLA2G12A (114222681), PLA2G3 (114225152); phospholipase B1, membrane-associated: PLB1 (114205893); cytosolic phospholipase A2: PLA2G4E (114201653), PLA2G4D (114201670), PLA2G4F (114201676), PLA2G4B (114201677), PLA2G4A (114222866); calcium-independent phospholipase A2: PLA2G6 (114218422); HRAS-like suppressor 3: PLAAT3 (114220295).
  Arachidonate => Prostaglandin G2. Arachidonate + 2 Oxygen <=> Prostaglandin G2 (R01590, EC 1.14.99.1). Catalysed by prostaglandin-endoperoxide synthase 1: PTGS1 (114212724); prostaglandin-endoperoxide synthase 2: PTGS2 (114222880).
  Prostaglandin G2 => Prostaglandin H2. Prostaglandin H2 + Acceptor + H2O <=> Prostaglandin G2 + Reduced acceptor (R00073, EC 1.14.99.1). Catalysed by prostaglandin-endoperoxide synthase 1: PTGS1; prostaglandin-endoperoxide synthase 2: PTGS2.
  Prostaglandin F2alpha => 15-Keto-prostaglandin F2alpha. Prostaglandin F2alpha + NAD+ <=> 15-Keto-prostaglandin F2alpha + NADH + H+ (R02683, EC 1.1.1.141). Catalysed by 15-hydroxyprostaglandin dehydrogenase (NAD): HPGD (114217472).
  Prostaglandin H2 <=> Prostaglandin E2 (R02265, EC 5.3.99.3). Catalysed by microsomal prostaglandin-E synthase 2: PTGES2 (114212932); microsomal prostaglandin-E synthase 1: PTGES (114198869); cytosolic prostaglandin-E synthase: PTGES3 (114214981).
  Prostaglandin E2 => (5Z,13E)-11alpha-Hydroxy-9,15-dioxoprost-5,13-dienoate. Prostaglandin E2 + NAD+ <=> (5Z,13E)-11alpha-Hydroxy-9,15-dioxoprost-5,13-dienoate + NADH + H+ (R02580, EC 1.1.1.141). Catalysed by 15-hydroxyprostaglandin dehydrogenase (NAD): HPGD.
  (5Z,13E)-11alpha-Hydroxy-9,15-dioxoprost-5,13-dienoate => (5Z)-11alpha-Hydroxy-9,15-dioxoprostanoate. (5Z)-11alpha-Hydroxy-9,15-dioxoprostanoate + NAD+ <=> (5Z,13E)-11alpha-Hydroxy-9,15-dioxoprost-5,13-dienoate + NADH + H+ (R04556, EC 1.3.1.48). Catalysed by prostaglandin reductase 3: PTGR3 (114208858); prostaglandin reductase 1: PTGR1 (114213563); prostaglandin reductase 2: PTGR2 (114208057).
  (5Z,13E)-11alpha-Hydroxy-9,15-dioxoprost-5,13-dienoate => (5Z)-11alpha-Hydroxy-9,15-dioxoprostanoate. (5Z)-11alpha-Hydroxy-9,15-dioxoprostanoate + NADP+ <=> (5Z,13E)-11alpha-Hydroxy-9,15-dioxoprost-5,13-dienoate + NADPH + H+ (R04557, EC 1.3.1.48). Catalysed by prostaglandin reductase 3: PTGR3; prostaglandin reductase 1: PTGR1; prostaglandin reductase 2: PTGR2.
  Prostaglandin E2 => Prostaglandin F2alpha. Prostaglandin F2alpha + NADP+ <=> Prostaglandin E2 + NADPH + H+ (R02581, EC 1.1.1.184). Catalysed by carbonyl reductase 2: 114216303; carbonyl reductase 3: CBR3 (114219180).
  Prostaglandin H2 <=> Prostaglandin D2 (R02266, EC 5.3.99.2). Catalysed by prostaglandin-H2 D-isomerase: PTGDS (114201737); prostaglandin-H2 D-isomerase / glutathione transferase: HPGDS (114220104).
  Prostaglandin D2 => 11-epi-Prostaglandin F2alpha. 11-epi-Prostaglandin F2alpha + NADP+ <=> Prostaglandin D2 + H+ + NADPH (R02799, EC 1.1.1.188). Catalysed by aldo-keto reductase family 1 member C3: 114217720.
  Prostaglandin H2 <=> Prostaglandin I2 (R02267, EC 5.3.99.4). Catalysed by prostacyclin synthase: PTGIS (114225538).
  Prostaglandin H2 <=> Thromboxane A2 (R02268, EC 5.3.99.5). Catalysed by thromboxane-A synthase: TBXAS1 (114211672).
  Prostaglandin H2 => Prostaglandin F2alpha. Thioredoxin + Prostaglandin H2 <=> Thioredoxin disulfide + Prostaglandin F2alpha (R09506, EC 1.11.1.20). Catalysed by prostamide/prostaglandin F2alpha synthase: PRXL2B (114213396).
  Arachidonate => 15(S)-HPETE. Arachidonate + Oxygen <=> 15(S)-HPETE (R01593, EC 1.13.11.33). Catalysed by arachidonate 15-lipoxygenase: 114225435; arachidonate 15-lipoxygenase (second type) / 8-lipoxygenase (S-type): ALOX15B (114225420).
  15(S)-HPETE => (15S)-15-Hydroxy-5,8,11-cis-13-trans-eicosatetraenoate. 2 Glutathione + 15(S)-HPETE <=> Glutathione disulfide + (15S)-15-Hydroxy-5,8,11-cis-13-trans-eicosatetraenoate + H2O (R07035, EC 1.11.1.12). Catalysed by phospholipid-hydroperoxide glutathione peroxidase: GPX4 (114226343).
  15(S)-HPETE <=> 15H-11,12-EETA (R07042, EC 1.14.14.1). Catalysed by cytochrome P450 family 2 subfamily C: 114205328, 114205474, 114221836; cytochrome P450 family 2 subfamily J: CYP2J2 (114212028).
  15H-11,12-EETA => 11,12,15-THETA. 15H-11,12-EETA + H2O <=> 11,12,15-THETA (R07044, EC 1.14.14.1). Catalysed by cytochrome P450 family 2 subfamily J: CYP2J2.
  15(S)-HPETE <=> 11H-14,15-EETA (R07043, EC 1.14.14.1). Catalysed by cytochrome P450 family 2 subfamily C: 114205328, 114205474, 114221836; cytochrome P450 family 2 subfamily J: CYP2J2.
  11H-14,15-EETA => 11,14,15-THETA. 11H-14,15-EETA + H2O <=> 11,14,15-THETA (R07045, EC 1.14.14.1). Catalysed by cytochrome P450 family 2 subfamily J: CYP2J2.
  Arachidonate => 5(S)-HPETE. Arachidonate + Oxygen <=> 5(S)-HPETE (R01595, EC 1.13.11.34). Catalysed by arachidonate 5-lipoxygenase: ALOX5 (114205241).
  5(S)-HPETE => Leukotriene A4. 5(S)-HPETE <=> Leukotriene A4 + H2O (R03058, EC 1.13.11.34). Catalysed by arachidonate 5-lipoxygenase: ALOX5.
  Leukotriene A4 => Leukotriene B4. Leukotriene A4 + H2O <=> Leukotriene B4 (R03057, EC 3.3.2.6). Catalysed by leukotriene-A4 hydrolase: LTA4H (114210963).
  Leukotriene B4 => 12-Keto-leukotriene B4. Leukotriene B4 + NAD+ <=> 12-Keto-leukotriene B4 + H+ + NADH (R03863, EC 1.3.1.48). Catalysed by prostaglandin reductase 3: PTGR3; prostaglandin reductase 1: PTGR1; prostaglandin reductase 2: PTGR2.
  Leukotriene B4 => 12-Keto-leukotriene B4. Leukotriene B4 + NADP+ <=> 12-Keto-leukotriene B4 + H+ + NADPH (R03864, EC 1.3.1.48). Catalysed by prostaglandin reductase 3: PTGR3; prostaglandin reductase 1: PTGR1; prostaglandin reductase 2: PTGR2.
  Leukotriene A4 => Leukotriene C4. Leukotriene A4 + Glutathione <=> Leukotriene C4 (R03059, EC 4.4.1.20). Catalysed by leukotriene-C4 synthase: LTC4S (114201192).
  Leukotriene C4 => Leukotriene D4. Leukotriene C4 + H2O <=> Leukotriene D4 + L-Glutamate (R09875, EC 3.4.19.14). Catalysed by gamma-glutamyltranspeptidase / glutathione hydrolase / leukotriene-C4 hydrolase: GGT1 (114201483), GGT5 (114201497).
  5(S)-HPETE => 5(S)-HETE. 2 Glutathione + 5(S)-HPETE <=> Glutathione disulfide + 5(S)-HETE + H2O (R07034, EC 1.11.1.12). Catalysed by phospholipid-hydroperoxide glutathione peroxidase: GPX4.
  Arachidonate => 12(S)-HPETE. Arachidonate + Oxygen <=> 12(S)-HPETE (R01596, EC 1.13.11.31). Catalysed by arachidonate 12-lipoxygenase: ALOX12 (114225417), 114225462.
  12(S)-HPETE <=> Hepoxilin A3 (R07039, EC 5.4.4.7). Catalysed by hydroperoxy icosatetraenoate dehydratase/isomerase: ALOXE3 (114225375).
  12(S)-HPETE <=> Hepoxilin B3 (R07040, EC 5.4.4.7). Catalysed by hydroperoxy icosatetraenoate dehydratase/isomerase: ALOXE3.
  12(S)-HPETE => 12(S)-HETE. 2 Glutathione + 12(S)-HPETE <=> Glutathione disulfide + 12(S)-HETE + H2O (R13043, EC 1.11.1.12). Catalysed by phospholipid-hydroperoxide glutathione peroxidase: GPX4.
  12(S)-HPETE => 12-OxoETE. 12(S)-HPETE <=> 12-OxoETE + H2O (R13045, EC 4.2.1.152). Catalysed by hydroperoxy icosatetraenoate dehydratase/isomerase: ALOXE3.
  Arachidonate => 12(R)-HPETE. Arachidonate + Oxygen <=> 12(R)-HPETE (R07038, EC 1.13.11.-). Catalysed by arachidonate 12-lipoxygenase (R-type): ALOX12B (114225448).
  12(R)-HPETE => 12-OxoETE. 12(R)-HPETE <=> 12-OxoETE + H2O (R13044, EC 4.2.1.152). Catalysed by hydroperoxy icosatetraenoate dehydratase/isomerase: ALOXE3.
  Arachidonate => 20-HETE. Arachidonate + [Reduced NADPH---hemoprotein reductase] + Oxygen <=> 20-HETE + [Oxidized NADPH---hemoprotein reductase] + H2O (R07041, EC 1.14.14.80). Catalysed by long-chain fatty acid omega-monooxygenase: CYP2U1 (114222636).
  Arachidonate => 19(S)-HETE. Arachidonate + [Reduced NADPH---hemoprotein reductase] + Oxygen <=> 19(S)-HETE + [Oxidized NADPH---hemoprotein reductase] + H2O (R07046, EC 1.14.14.1, 1.14.14.80, 1.14.14.-). Catalysed by cytochrome P450 family 2 subfamily E1: 114221828; cytochrome P450 family 2 subfamily J: CYP2J2; long-chain fatty acid omega-monooxygenase: CYP2U1.
  Arachidonate => 14,15-EET. Arachidonate + Oxygen + NADPH + H+ <=> 14,15-EET + NADP+ + H2O (R07048, EC 1.14.14.1). Catalysed by cytochrome P450 family 2 subfamily B: 114202558; cytochrome P450 family 2 subfamily C: 114205328, 114205474, 114221836; cytochrome P450 family 2 subfamily J: CYP2J2.
  14,15-EET => 14,15-DHET. 14,15-EET + H2O <=> 14,15-DHET (R07108, EC 3.3.2.10). Catalysed by soluble epoxide hydrolase / lipid-phosphate phosphatase: EPHX2 (114217531).
  Arachidonate => 11,12-EET. Arachidonate + Oxygen + NADPH + H+ <=> 11,12-EET + NADP+ + H2O (R07050, EC 1.14.14.1). Catalysed by cytochrome P450 family 2 subfamily B: 114202558; cytochrome P450 family 2 subfamily C: 114205328, 114205474, 114221836; cytochrome P450 family 2 subfamily J: CYP2J2.
  11,12-EET => 11,12-DHET. 11,12-EET + H2O <=> 11,12-DHET (R07109, EC 3.3.2.10). Catalysed by soluble epoxide hydrolase / lipid-phosphate phosphatase: EPHX2.
  Arachidonate => 8,9-EET. Arachidonate + Oxygen + NADPH + H+ <=> 8,9-EET + NADP+ + H2O (R07051, EC 1.14.14.1). Catalysed by cytochrome P450 family 2 subfamily B: 114202558; cytochrome P450 family 2 subfamily C: 114205328, 114205474, 114221836; cytochrome P450 family 2 subfamily J: CYP2J2.
  8,9-EET => 8,9-DHET. 8,9-EET + H2O <=> 8,9-DHET (R07110, EC 3.3.2.10). Catalysed by soluble epoxide hydrolase / lipid-phosphate phosphatase: EPHX2.
  Arachidonate => 5,6-EET. Arachidonate + Oxygen + NADPH + H+ <=> 5,6-EET + NADP+ + H2O (R07052, EC 1.14.14.1). Catalysed by cytochrome P450 family 2 subfamily B: 114202558; cytochrome P450 family 2 subfamily C: 114205328, 114205474, 114221836; cytochrome P450 family 2 subfamily J: CYP2J2.
  5,6-EET => 5,6-DHET. 5,6-EET + H2O <=> 5,6-DHET (R07111, EC 3.3.2.10). Catalysed by soluble epoxide hydrolase / lipid-phosphate phosphatase: EPHX2.
  Arachidonate => 8(S)-HPETE. Arachidonate + Oxygen <=> 8(S)-HPETE (R07053, EC 1.13.11.-). Catalysed by arachidonate 15-lipoxygenase (second type) / 8-lipoxygenase (S-type): ALOX15B.
  Arachidonate => 16(R)-HETE. Arachidonate + Oxygen + NADPH + H+ <=> 16(R)-HETE + NADP+ + H2O (R07054, EC 1.14.14.1). Catalysed by cytochrome P450 family 2 subfamily C: 114205328, 114205474, 114221836.
